Organism: Saccharomyces cerevisiae S288C

Components:
CHC1 (Clathrin heavy chain, UniProt P22137)
PAN1 (Actin cytoskeleton-regulatory complex protein PAN1, UniProt P32521)
SLA2 (Protein SLA2, UniProt P33338)
END3 (Actin cytoskeleton-regulatory complex protein END3, UniProt P39013)

Evidence: machine learning method evidence used in automatic assertion (ECO:0008004)

Complex: Predicted complex CHC1-END3-PAN1-SLA2
Complex Portal accession: CPX-27432